A KEGG organism pathway
Organism: Beta vulgaris (sugar beet) (Eukaryotes > Plants > Eudicots > Goosefoot family)
Derived from the reference map by orthology, which does not show that the pathway is active here.

[Reaction sequence 1]
(1) Naringenin => Dihydrokaempferol. Naringenin + 2-Oxoglutarate + Oxygen <=> Dihydrokaempferol + Succinate + CO2 (R02444, EC 1.14.11.9). Catalysed by naringenin 3-dioxygenase: LOC104905155 (104905155), LOC104905116 (104905116), LOC104905115 (104905115), LOC104905117 (104905117), 104895196.
(2) Dihydrokaempferol => cis-3,4-Leucopelargonidin. cis-3,4-Leucopelargonidin + NADP+ <=> Dihydrokaempferol + NADPH + H+ (R03123, EC 1.1.1.219). Catalysed by bifunctional dihydroflavonol 4-reductase/flavanone 4-reductase: LOC104889670 (104889670).
(3) cis-3,4-Leucopelargonidin => Pelargonidin. cis-3,4-Leucopelargonidin + 2-Oxoglutarate + Oxygen <=> Pelargonidin + Succinate + CO2 + 2 H2O (R04276, EC 1.14.20.4). Catalysed by anthocyanidin synthase: 104892380.

[Reaction sequence 2]
(1) p-Coumaroyl-CoA => Isoliquiritigenin. p-Coumaroyl-CoA + 3 Malonyl-CoA + NADPH + H+ <=> Isoliquiritigenin + 4 CoA + 3 CO2 + NADP+ + H2O (R06568, EC 2.3.1.170). Catalysed by chalcone synthase: LOC104903734 (104903734), LOC104905367 (104905367), LOC104905366 (104905366), LOC104905365 (104905365), LOC109136247 (109136247), LOC104887630 (104887630), 104887632, LOC104897651 (104897651), LOC104897756 (104897756).
(2) Isoliquiritigenin <=> Liquiritigenin (R06556, EC 5.5.1.6). Catalysed by chalcone isomerase: LOC104886918 (104886918), LOC104886934 (104886934), LOC104887628 (104887628).

[Further reactions]
- Naringenin => Eriodictyol. Naringenin + [Reduced NADPH---hemoprotein reductase] + Oxygen <=> Eriodictyol + [Oxidized NADPH---hemoprotein reductase] + H2O (R02442, EC 1.14.14.82). Catalysed by flavonoid 3'-monooxygenase: LOC104907876 (104907876).
- Eriodictyol => Taxifolin. Eriodictyol + 2-Oxoglutarate + Oxygen <=> Taxifolin + Succinate + CO2 (R03640, EC 1.14.11.9). Catalysed by naringenin 3-dioxygenase: LOC104905155, LOC104905116, LOC104905115, LOC104905117, 104895196.
- Taxifolin => Quercetin. Taxifolin + 2-Oxoglutarate + Oxygen <=> Quercetin + Succinate + CO2 + H2O (R02160, EC 1.14.20.6). Catalysed by flavonol synthase: 104883093, 104901038.
- Taxifolin => Leucocyanidin. Leucocyanidin + NADP+ <=> Taxifolin + NADPH + H+ (R03636, EC 1.1.1.219). Catalysed by bifunctional dihydroflavonol 4-reductase/flavanone 4-reductase: LOC104889670.
- Leucocyanidin => Cyanidin. Cyanidin + Succinate + CO2 + 2 H2O <=> Leucocyanidin + 2-Oxoglutarate + Oxygen + H+ (R05036, EC 1.14.20.4). Catalysed by anthocyanidin synthase: 104892380.
- Cyanidin => (-)-Epicatechin. (-)-Epicatechin + 2 NADP+ <=> Cyanidin + 2 NADPH + H+ (R06542, EC 1.3.1.77). Catalysed by anthocyanidin reductase: 104883056.
- Leucocyanidin => Taxifolin. Leucocyanidin + 2-Oxoglutarate + Oxygen <=> Taxifolin + Succinate + CO2 + H2O (R05723, EC 1.14.20.4). Catalysed by anthocyanidin synthase: 104892380.
- Dihydromyricetin => Leucodelphinidin. Leucodelphinidin + NADP+ <=> Dihydromyricetin + NADPH + H+ (R05038, EC 1.1.1.219). Catalysed by bifunctional dihydroflavonol 4-reductase/flavanone 4-reductase: LOC104889670.
- Leucodelphinidin => Delphinidin. Delphinidin + Succinate + CO2 + 2 H2O <=> Leucodelphinidin + 2-Oxoglutarate + Oxygen + H+ (R05037, EC 1.14.20.4). Catalysed by anthocyanidin synthase: 104892380.
- Delphinidin => (-)-Epigallocatechin. (-)-Epigallocatechin + 2 NADP+ <=> Delphinidin + 2 NADPH + H+ (R06543, EC 1.3.1.77). Catalysed by anthocyanidin reductase: 104883056.
- Leucodelphinidin => (+)-Gallocatechin. Leucodelphinidin + NADPH + H+ <=> (+)-Gallocatechin + NADP+ + H2O (R06533, EC 1.17.1.3). Catalysed by leucoanthocyanidin reductase: LOC104908227 (104908227).
- Dihydromyricetin => Myricetin. Dihydromyricetin + 2-Oxoglutarate + Oxygen <=> Myricetin + Succinate + CO2 + H2O (R06539, EC 1.14.20.6). Catalysed by flavonol synthase: 104883093, 104901038.
- Leucocyanidin => (+)-Catechin. Leucocyanidin + NADPH + H+ <=> (+)-Catechin + NADP+ + H2O (R06532, EC 1.17.1.3). Catalysed by leucoanthocyanidin reductase: LOC104908227.
- Eriodictyol => Luteoforol. Luteoforol + NADP+ <=> Eriodictyol + NADPH + H+ (R04901, EC 1.1.1.234). Catalysed by bifunctional dihydroflavonol 4-reductase/flavanone 4-reductase: LOC104889670.
- Pentahydroxyflavanone => Dihydromyricetin. Pentahydroxyflavanone + 2-Oxoglutarate + Oxygen <=> Dihydromyricetin + Succinate + CO2 (R05039, EC 1.14.11.9). Catalysed by naringenin 3-dioxygenase: LOC104905155, LOC104905116, LOC104905115, LOC104905117, 104895196.
- Apigenin => Luteolin. Apigenin + [Reduced NADPH---hemoprotein reductase] + Oxygen <=> Luteolin + [Oxidized NADPH---hemoprotein reductase] + H2O (R06537, EC 1.14.14.82). Catalysed by flavonoid 3'-monooxygenase: LOC104907876.
- Naringenin => Apiforol. Naringenin + NADPH + H+ <=> Apiforol + NADP+ (R06610, EC 1.1.1.234). Catalysed by bifunctional dihydroflavonol 4-reductase/flavanone 4-reductase: LOC104889670.
- Dihydrokaempferol => Taxifolin. Dihydrokaempferol + [Reduced NADPH---hemoprotein reductase] + Oxygen <=> Taxifolin + [Oxidized NADPH---hemoprotein reductase] + H2O (R03124, EC 1.14.14.82). Catalysed by flavonoid 3'-monooxygenase: LOC104907876.
- Dihydrokaempferol => Kaempferol. Dihydrokaempferol + 2-Oxoglutarate + Oxygen <=> Kaempferol + Succinate + CO2 + H2O (R03126, EC 1.14.20.6). Catalysed by flavonol synthase: 104883093, 104901038.
- Kaempferol => Quercetin. Kaempferol + [Reduced NADPH---hemoprotein reductase] + Oxygen <=> Quercetin + [Oxidized NADPH---hemoprotein reductase] + H2O (R06538, EC 1.14.14.82). Catalysed by flavonoid 3'-monooxygenase: LOC104907876.
- cis-3,4-Leucopelargonidin => Dihydrokaempferol. cis-3,4-Leucopelargonidin + 2-Oxoglutarate + Oxygen <=> Dihydrokaempferol + Succinate + CO2 + H2O (R06540, EC 1.14.20.4). Catalysed by anthocyanidin synthase: 104892380.
- cis-3,4-Leucopelargonidin => Afzelechin. cis-3,4-Leucopelargonidin + NADPH + H+ <=> Afzelechin + NADP+ + H2O (R06615, EC 1.17.1.3). Catalysed by leucoanthocyanidin reductase: LOC104908227.
- Pelargonidin => (-)-Epiafzelechin. (-)-Epiafzelechin + 2 NADP+ <=> Pelargonidin + 2 NADPH + H+ (R06541, EC 1.3.1.77). Catalysed by anthocyanidin reductase: 104883056.
- p-Coumaroyl-CoA => Naringenin chalcone. p-Coumaroyl-CoA + 3 Malonyl-CoA <=> Naringenin chalcone + 4 CoA + 3 CO2 (R01613, EC 2.3.1.74). Catalysed by chalcone synthase: LOC104903734, LOC104905367, LOC104905366, LOC104905365, LOC109136247, LOC104887630, 104887632, LOC104897651, LOC104897756.
- Naringenin chalcone => Naringenin. Naringenin <=> Naringenin chalcone (R02446, EC 5.5.1.6). Catalysed by chalcone isomerase: LOC104886918, LOC104886934, LOC104887628.
- p-Coumaroyl-CoA => 4-Coumaroylshikimate. p-Coumaroyl-CoA + Shikimate <=> CoA + 4-Coumaroylshikimate (R02416, EC 2.3.1.133). Catalysed by shikimate O-hydroxycinnamoyltransferase: LOC104886619 (104886619), LOC104884151 (104884151), LOC104889752 (104889752), LOC104889289 (104889289), LOC104889291 (104889291), LOC104889292 (104889292), LOC104886661 (104886661), 104883265, 104883267, 104890181, 104897332.
- 4-Coumaroylshikimate => 5-O-Caffeoylshikimic acid. 4-Coumaroylshikimate + [Reduced NADPH---hemoprotein reductase] + Oxygen <=> 5-O-Caffeoylshikimic acid + [Oxidized NADPH---hemoprotein reductase] + H2O (R06582, EC 1.14.14.96). Catalysed by 5-O-(4-coumaroyl)-D-quinate 3'-monooxygenase: LOC104887604 (104887604), LOC104889547 (104889547), LOC104889649 (104889649), LOC104889748 (104889748).
- 5-O-Caffeoylshikimic acid => Caffeoyl-CoA. 5-O-Caffeoylshikimic acid + CoA <=> Caffeoyl-CoA + Shikimate (R07433, EC 2.3.1.133). Catalysed by shikimate O-hydroxycinnamoyltransferase: LOC104886619, LOC104884151, LOC104889752, LOC104889289, LOC104889291, LOC104889292, LOC104886661, 104883265, 104883267, 104890181, 104897332.
- Caffeoyl-CoA => Feruloyl-CoA. S-Adenosyl-L-methionine + Caffeoyl-CoA <=> S-Adenosyl-L-homocysteine + Feruloyl-CoA (R01942, EC 2.1.1.104). Catalysed by caffeoyl-CoA O-methyltransferase: 104904122, 104883953, 104897576, 104908900, 104883950.
- Feruloyl-CoA => Homoeriodictyol chalcone. Feruloyl-CoA + 3 Malonyl-CoA <=> Homoeriodictyol chalcone + 4 CoA + 3 CO2 (R07989, EC 2.3.1.74). Catalysed by chalcone synthase: LOC104903734, LOC104905367, LOC104905366, LOC104905365, LOC109136247, LOC104887630, 104887632, LOC104897651, LOC104897756.
- Caffeoyl-CoA => Eriodictyol chalcone. Caffeoyl-CoA + 3 Malonyl-CoA <=> Eriodictyol chalcone + 4 CoA + 3 CO2 (R07988, EC 2.3.1.74). Catalysed by chalcone synthase: LOC104903734, LOC104905367, LOC104905366, LOC104905365, LOC109136247, LOC104887630, 104887632, LOC104897651, LOC104897756.
- p-Coumaroyl-CoA => p-Coumaroyl quinic acid. p-Coumaroyl-CoA + Quinate <=> CoA + p-Coumaroyl quinic acid (R07432, EC 2.3.1.133). Catalysed by shikimate O-hydroxycinnamoyltransferase: LOC104886619, LOC104884151, LOC104889752, LOC104889289, LOC104889291, LOC104889292, LOC104886661, 104883265, 104883267, 104890181, 104897332.
- p-Coumaroyl quinic acid => Chlorogenate. p-Coumaroyl quinic acid + [Reduced NADPH---hemoprotein reductase] + Oxygen <=> Chlorogenate + [Oxidized NADPH---hemoprotein reductase] + H2O (R04342, EC 1.14.14.96). Catalysed by 5-O-(4-coumaroyl)-D-quinate 3'-monooxygenase: LOC104887604, LOC104889547, LOC104889649, LOC104889748.
- Chlorogenate => Caffeoyl-CoA. Caffeoyl-CoA + Quinate <=> CoA + Chlorogenate (R01945, EC 2.3.1.133). Catalysed by shikimate O-hydroxycinnamoyltransferase: LOC104886619, LOC104884151, LOC104889752, LOC104889289, LOC104889291, LOC104889292, LOC104886661, 104883265, 104883267, 104890181, 104897332.
- Dihydro-4-coumaroyl-CoA => Phloretin. Dihydro-4-coumaroyl-CoA + 3 Malonyl-CoA <=> Phloretin + 4 CoA + 3 CO2 (R12117, EC 2.3.1.74). Catalysed by chalcone synthase: LOC104903734, LOC104905367, LOC104905366, LOC104905365, LOC109136247, LOC104887630, 104887632, LOC104897651, LOC104897756.
- Butein <=> Butin (R07995, EC 5.5.1.6). Catalysed by chalcone isomerase: LOC104886918, LOC104886934, LOC104887628.
- Butin => Fustin. Butin + 2-Oxoglutarate + Oxygen <=> Fustin + Succinate + CO2 (R07997, EC 1.14.11.9). Catalysed by naringenin 3-dioxygenase: LOC104905155, LOC104905116, LOC104905115, LOC104905117, 104895196.
- Fustin => Fisetinidol-4beta-ol. Fisetinidol-4beta-ol + NADP+ <=> Fustin + NADPH + H+ (R07999, EC 1.1.1.219). Catalysed by bifunctional dihydroflavonol 4-reductase/flavanone 4-reductase: LOC104889670.
- Liquiritigenin => Garbanzol. Liquiritigenin + 2-Oxoglutarate + Oxygen <=> Garbanzol + Succinate + CO2 (R07996, EC 1.14.11.9). Catalysed by naringenin 3-dioxygenase: LOC104905155, LOC104905116, LOC104905115, LOC104905117, 104895196.
- Garbanzol => 5-Deoxyleucopelargonidin. 5-Deoxyleucopelargonidin + NADP+ <=> Garbanzol + NADPH + H+ (R07998, EC 1.1.1.219). Catalysed by bifunctional dihydroflavonol 4-reductase/flavanone 4-reductase: LOC104889670.
- Garbanzol => Fustin. Garbanzol + [Reduced NADPH---hemoprotein reductase] + Oxygen <=> Fustin + [Oxidized NADPH---hemoprotein reductase] + H2O (R08032, EC 1.14.14.82). Catalysed by flavonoid 3'-monooxygenase: LOC104907876.
- Liquiritigenin => Butin. Liquiritigenin + [Reduced NADPH---hemoprotein reductase] + Oxygen <=> Butin + [Oxidized NADPH---hemoprotein reductase] + H2O (R08002, EC 1.14.14.82). Catalysed by flavonoid 3'-monooxygenase: LOC104907876.
- Cinnamoyl-CoA => Pinocembrin chalcone. Cinnamoyl-CoA + 3 Malonyl-CoA <=> Pinocembrin chalcone + 4 CoA + 3 CO2 (R07987, EC 2.3.1.74). Catalysed by chalcone synthase: LOC104903734, LOC104905367, LOC104905366, LOC104905365, LOC109136247, LOC104887630, 104887632, LOC104897651, LOC104897756.
- Pinocembrin chalcone <=> Pinocembrin (R07990, EC 5.5.1.6). Catalysed by chalcone isomerase: LOC104886918, LOC104886934, LOC104887628.
- Pinocembrin => Pinobanksin. Pinocembrin + 2-Oxoglutarate + Oxygen <=> Pinobanksin + Succinate + CO2 (R07993, EC 1.14.11.9). Catalysed by naringenin 3-dioxygenase: LOC104905155, LOC104905116, LOC104905115, LOC104905117, 104895196.
- Pinobanksin => Galangin. Pinobanksin + 2-Oxoglutarate + Oxygen <=> Galangin + Succinate + CO2 + H2O (R08082, EC 1.14.20.6). Catalysed by flavonol synthase: 104883093, 104901038.
- Cinnamoyl-CoA => p-Coumaroyl-CoA. Cinnamoyl-CoA + [Reduced NADPH---hemoprotein reductase] + Oxygen <=> p-Coumaroyl-CoA + [Oxidized NADPH---hemoprotein reductase] + H2O (R08815, EC 1.14.14.91). Catalysed by trans-cinnamate 4-monooxygenase: LOC104886776 (104886776), LOC104900289 (104900289).

The pathway described above: Flavonoid biosynthesis - Beta vulgaris (sugar beet)
KEGG pathway bvg00941
Class: Metabolism > Biosynthesis of other secondary metabolites

[Modules complete in this genome]
- Flavanone biosynthesis, phenylalanine => naringenin (M00137)
- Flavonoid biosynthesis, naringenin => pelargonidin (M00138)
